# Streptomycin biosynthesis - Mycobacterium adipatum
KEGG pathway madi00521
Organism: Mycobacterium adipatum (Prokaryotes > Bacteria > Actinomycetota > Mycobacterium)
The steps and any description are KEGG's general ones. This genome's genes are matched to them by orthology.
Class: Metabolism > Biosynthesis of other secondary metabolites

Streptomycin is an aminocyclitol-aminoglycoside antibiotic produced by Streptomyces griseus. Streptomycin consists of aminocyclitol (streptidine), 6-deoxyhexose (streptose), and N-methyl-L-glucosamine moieties, which are formed by independent biosynthetic pathways. All of the moieties are derived from D-glucose. The streptidine moiety is synthesized via myo-inositol, which is then oxidized at C-1 and transaminated to give scyllo-inosamine. After phosphorylation, the compound is transamidinated by arginine. The same procedure is repeated at the C-3 position. The streptose moiety is made from D-glucose via a dTDP-glucose pathway. The exact biosynthetic route for the N-methyl-L-glucosamine moiety is unknown, though the biosynthetic gene cluster have been proposed.

[dTDP-L-Rha biosynthesis, Glc-1P => dTDP-L-Rha (module M00793, complete in this genome)]
Step 1: D-Glucose 1-phosphate => dTDP-glucose. dTTP + D-Glucose 1-phosphate <=> Diphosphate + dTDP-glucose (R02328, EC 2.7.7.24). Catalysed by glucose-1-phosphate thymidylyltransferase: A7U43_00025, A7U43_27560.
Step 2: dTDP-glucose => dTDP-4-oxo-6-deoxy-D-glucose. dTDP-glucose <=> dTDP-4-oxo-6-deoxy-D-glucose + H2O (R06513, EC 4.2.1.46). Catalysed by dTDP-glucose 4,6-dehydratase: A7U43_24910.
Step 3: dTDP-4-oxo-6-deoxy-D-glucose <=> dTDP-4-dehydro-beta-L-rhamnose (R06514, EC 5.1.3.13). Catalysed by dTDP-4-dehydrorhamnose 3,5-epimerase: A7U43_24915.
Step 4: dTDP-4-dehydro-beta-L-rhamnose => dTDP-L-rhamnose. dTDP-L-rhamnose + NADP+ <=> dTDP-4-dehydro-beta-L-rhamnose + NADPH + H+ (R02777, EC 1.1.1.133). Catalysed by dTDP-4-dehydrorhamnose reductase: A7U43_23080.

[Further reactions]
D-Glucose 1-phosphate <=> D-Glucose 6-phosphate (R08639, EC 5.4.2.2). Catalysed by phosphoglucomutase: A7U43_21460.
D-Glucose 6-phosphate <=> 1D-myo-Inositol 3-phosphate (R07324, EC 5.5.1.4). Catalysed by myo-inositol-1-phosphate synthase: A7U43_02945.
1D-myo-Inositol 3-phosphate => myo-Inositol. 1D-myo-Inositol 3-phosphate + H2O <=> myo-Inositol + Orthophosphate (R01187, EC 3.1.3.25). Catalysed by myo-inositol-1(or 4)-monophosphatase: A7U43_17000, A7U43_17470, A7U43_18630.
myo-Inositol => 2,4,6/3,5-Pentahydroxycyclohexanone. myo-Inositol + NAD+ <=> 2,4,6/3,5-Pentahydroxycyclohexanone + NADH + H+ (R01183, EC 1.1.1.18). Catalysed by myo-inositol 2-dehydrogenase / D-chiro-inositol 1-dehydrogenase: A7U43_12090, A7U43_12130, A7U43_12175.
D-Glucose => D-Glucose 6-phosphate. ATP + D-Glucose <=> ADP + D-Glucose 6-phosphate (R00299, EC 2.7.1.2). Catalysed by glucokinase: A7U43_25510.

[Compounds on the reference map, across all species]
D-Glucose; D-Glucose 6-phosphate; D-Glucose 1-phosphate; myo-Inositol; Streptomycin; dTDP-4-dehydro-beta-L-rhamnose; 2,4,6/3,5-Pentahydroxycyclohexanone; dTDP-glucose; Streptidine 6-phosphate; Streptomycin 6-phosphate; 1-Amino-1-deoxy-scyllo-inositol; Dihydrostreptomycin 6-phosphate; 1-Amino-1-deoxy-scyllo-inositol 4-phosphate; 1-Guanidino-1-deoxy-scyllo-inositol 4-phosphate; 1D-1-Guanidino-3-amino-1,3-dideoxy-scyllo-inositol; dTDP-L-rhamnose; dTDP-L-dihydrostreptose; 1D-myo-Inositol 3-phosphate; 1-Guanidino-1-deoxy-scyllo-inositol; 1D-1-Guanidino-1-deoxy-3-dehydro-scyllo-inositol; O-(1->4)-alpha-L-Dihydrostreptosyl-streptidine 6-phosphate; NDP-N-methyl-L-glucosamine; N1-Amidinostreptamine 6-phosphate; dTDP-4-oxo-6-deoxy-D-glucose

[Modules complete in this genome]
dTDP-L-Rha biosynthesis, Glc-1P => dTDP-L-Rha (M00793)

[Related pathways]
Polyketide sugar unit biosynthesis
